Protein biosynthesis > translation initiation > Pre-Initiation Complex (PIC) module > eIF3 mRNA-to-PIC binding complex > component eIF3h
Chenopodium quinoa, MapMan bin assignment (PLAZA 5.0)

Identifier: 17.4.1.3.8
Parent bin: Protein biosynthesis > translation initiation > Pre-Initiation Complex (PIC) module > eIF3 mRNA-to-PIC binding complex

Genes assigned to this bin (2):
- AUR62018486
- LOC110714744 (eukaryotic translation initiation factor 3 subunit H)
